Entner-Doudoroff pathway in Marivivens niveibacter

Class: Carbohydrate metabolism. Proteins placed by automatic annotation (unreviewed entries).

Member: phosphogluconate dehydratase (EC 4.2.1.12). Genes: edd (BVC71_04430, A0A251X223)
  6-phospho-D-gluconate = 2-dehydro-3-deoxy-6-phospho-D-gluconate + H2O [RHEA:17277]
